# Fructose and mannose metabolism - Sporomusa termitida
KEGG pathway sted00051
Organism: Sporomusa termitida (Prokaryotes > Bacteria > other Bacillota > Sporomusa)
Genes are placed on KEGG's reference pathway by orthology. The organism may not use every step.
Class: Metabolism > Carbohydrate metabolism

## GDP-Man biosynthesis, Man => GDP-Man (module M01015, complete in this genome)
(1) D-Mannose => D-Mannose 6-phosphate. ATP + D-Mannose <=> ADP + D-Mannose 6-phosphate (R01326, EC 2.7.1.1). Catalysed by hexokinase: SPTER_29710.
(2) D-Mannose 6-phosphate <=> D-Mannose 1-phosphate (R01818, EC 5.4.2.8). Catalysed by phosphomannomutase: algC_1 (SPTER_34540); phosphomannomutase / phosphoglucomutase: algC_2 (SPTER_41770).
(3) D-Mannose 1-phosphate => GDP-mannose. GTP + D-Mannose 1-phosphate <=> Diphosphate + GDP-mannose (R00885, EC 2.7.7.13). Catalysed by mannose-1-phosphate guanylyltransferase / mannose-6-phosphate isomerase: algA (SPTER_34560).

## GDP-L-Fuc biosynthesis, GDP-Man => GDP-L-Fuc (module M01016, complete in this genome)
(1) GDP-mannose => GDP-4-dehydro-6-deoxy-D-mannose. GDP-mannose <=> GDP-4-dehydro-6-deoxy-D-mannose + H2O (R00888, EC 4.2.1.47). Catalysed by GDPmannose 4,6-dehydratase: gmd_1 (SPTER_34600), gmd_2 (SPTER_34620), gmd_3 (SPTER_42340).
(2) GDP-4-dehydro-6-deoxy-D-mannose => GDP-L-fucose. GDP-L-fucose + NADP+ <=> GDP-4-dehydro-6-deoxy-D-mannose + NADPH + H+ (R05692, EC 1.1.1.271). Catalysed by GDP-L-fucose synthase: fcl (SPTER_34590).

## Further reactions
  D-Fructose 6-phosphate <=> D-Mannose 6-phosphate. D-Mannose 6-phosphate <=> D-Fructose 6-phosphate (R00772, EC 5.3.1.8). Catalysed by mannose-1-phosphate guanylyltransferase / mannose-6-phosphate isomerase: algA.
  D-Fructose => D-Fructose 6-phosphate. ATP + D-Fructose <=> ADP + D-Fructose 6-phosphate (R00760, EC 2.7.1.1). Catalysed by hexokinase: SPTER_29710.
  D-Fructose 6-phosphate => D-Fructose 1,6-bisphosphate. ATP + D-Fructose 6-phosphate <=> ADP + D-Fructose 1,6-bisphosphate (R00756, EC 2.7.1.11). Catalysed by 6-phosphofructokinase 1: pfkA (SPTER_04320); ATP-dependent phosphofructokinase / diphosphate-dependent phosphofructokinase: pfkA2 (SPTER_00320).
  D-Fructose 1,6-bisphosphate => D-Fructose 6-phosphate. D-Fructose 1,6-bisphosphate + H2O <=> D-Fructose 6-phosphate + Orthophosphate (R00762, EC 3.1.3.11). Catalysed by fructose-1,6-bisphosphatase II: glpX (SPTER_48140).
  D-Fructose 6-phosphate <=> D-Fructose 1,6-bisphosphate. Diphosphate + D-Fructose 6-phosphate <=> Orthophosphate + D-Fructose 1,6-bisphosphate (R00764, EC 2.7.1.90). Catalysed by ATP-dependent phosphofructokinase / diphosphate-dependent phosphofructokinase: pfkA2.
  D-Fructose 1,6-bisphosphate <=> D-Glyceraldehyde 3-phosphate. D-Fructose 1,6-bisphosphate <=> Glycerone phosphate + D-Glyceraldehyde 3-phosphate (R01068, EC 4.1.2.13). Catalysed by fructose-bisphosphate aldolase, class II: fbaA (SPTER_22270), fba (SPTER_24790), gatY (SPTER_40650).
  D-Glyceraldehyde 3-phosphate <=> Glycerone phosphate (R01015, EC 5.3.1.1). Catalysed by triosephosphate isomerase (TIM): tpiA (SPTER_33070).
  D-Fructose 1-phosphate <=> Glycerone phosphate + D-Glyceraldehyde (R02568, EC 4.1.2.13). Catalysed by fructose-bisphosphate aldolase, class II: fbaA, fba, gatY.
  D-Fructose 1-phosphate => D-Fructose 1,6-bisphosphate. ATP + D-Fructose 1-phosphate <=> ADP + D-Fructose 1,6-bisphosphate (R13203, EC 2.7.1.56). Catalysed by 1-phosphofructokinase: lacC (SPTER_39830).
  D-Sorbitol <=> D-Fructose. D-Sorbitol + NAD+ <=> D-Fructose + NADH + H+ (R00875, EC 1.1.1.14). Catalysed by L-iditol 2-dehydrogenase: SPTER_49340.
  Sorbitol 6-phosphate <=> Sorbose 1-phosphate. Sorbitol 6-phosphate + NADP+ <=> Sorbose 1-phosphate + NADPH + H+ (R03234, EC 1.1.1.-). Catalysed by L-sorbose 1-phosphate reductase: yggP (SPTER_39800).
  L-Fuculose 1-phosphate => (S)-Lactaldehyde + Glycerone phosphate. L-Fuculose 1-phosphate <=> Glycerone phosphate + (S)-Lactaldehyde (R02262, EC 4.1.2.17). Catalysed by L-fuculose-phosphate aldolase: mtnB (SPTER_13260).
  D-Allose 6-phosphate <=> D-Allulose 6-phosphate (R09030, EC 5.3.1.6). Catalysed by ribose 5-phosphate isomerase B: ywlF (SPTER_35460).
  Mannitol => D-Mannitol 1-phosphate. Protein N(pi)-phospho-L-histidine + Mannitol <=> Protein histidine + D-Mannitol 1-phosphate (R02704, EC 2.7.1.197). Catalysed by mannitol PTS system EIIA component: mtlF (SPTER_39850); mannitol PTS system EIICBA or EIICB component: mtlA (SPTER_39860).

## Modules complete in this genome
  GDP-L-Fuc biosynthesis, GDP-Man => GDP-L-Fuc (M01016)
  GDP-Man biosynthesis, Man => GDP-Man (M01015)
  GDP-Man biosynthesis, Fru-6P => GDP-Man (M01000)
